Organism: Xiphophorus couchianus. Proteins placed by automatic annotation (unreviewed entries).

Other members. Genes: ENSXCOG00000006877.1 (A0A3B5LMD8)

Pathway: sulfate assimilation (sulfur metabolism) in Xiphophorus couchianus.
